Clusters of the STRING functional association network
Organism: Macaca mulatta
Each line gives the genes, then the name.

TIMM17B, HSPA9, TIMM44, TIMM10B, DNAJA3, TIMM23, TIMM21, TIMM50, TIMM17A, F7HB91_MACMU, TIMM8A, TIMM22, AGK, DNAJC15, TIMM10, GRPEL1, CISD2, TIMM29, ENSMMUP00000077609 -> TIM23 mitochondrial import inner membrane translocase complex, and TIM22 mitochondrial import inner membrane insertion complex
TIMM17B, HSPA9, TIMM44, DNAJA3, TIMM23, TIMM21, TIMM50, TIMM17A, F7HB91_MACMU, DNAJC15, GRPEL1 -> TIM23 mitochondrial import inner membrane translocase complex, and IkappaB kinase complex binding
TIMM17B, TIMM23, TIMM21, TIMM50, TIMM17A, F7HB91_MACMU -> TIM23 mitochondrial import inner membrane translocase complex
HSPA9, TIMM44, DNAJA3, DNAJC15, GRPEL1 -> Mixed, incl. Tim44-like domain, and IkappaB kinase complex binding
TIMM10B, TIMM8A, TIMM22, AGK, TIMM10, TIMM29 -> TIM22 mitochondrial import inner membrane insertion complex
TOMM22, H9H2V1_MACMU, LOC717595, TOMM40, SAMM50, TOMM40L, TOMM70, MTX3, MTX2, TOMM20L, ENSMMUP00000062917, TOMM7, TOMM20, LOC114675319 -> Mitochondrial outer membrane translocase complex
TOMM22, TOMM40, TOMM70, ENSMMUP00000062917, TOMM7, TOMM20 -> Protein insertion into mitochondrial outer membrane
PHB, LOC715685, C1QBP, LOC693438, LONP2, PHB2, HSPD1, PARL, YME1L1, LETM1, LONP1, CLPP, F6RYF4_MACMU, CLPB, LOC721815, LOC702125, STOML1, LOC720015, ENSMMUP00000044069, ENSMMUP00000051358, CLPX, GRPEL2, AFG3L2, ENSMMUP00000076986, STOML2, SPG7 -> Mixed, incl. ATP-dependent peptidase activity, and Band 7 domain
PHB, LOC715685, LOC693438, LONP2, PHB2, HSPD1, PARL, YME1L1, LONP1, CLPP, CLPB, LOC721815, STOML1, LOC720015, ENSMMUP00000044069, ENSMMUP00000051358, CLPX, GRPEL2, AFG3L2, ENSMMUP00000076986, SPG7 -> Mixed, incl. ATP-dependent peptidase activity, and Chaperonin Cpn60/GroEL
LOC693438, LONP2, HSPD1, LONP1, CLPP, CLPB, LOC721815, LOC720015, ENSMMUP00000044069, ENSMMUP00000051358, CLPX, GRPEL2 -> Mixed, incl. Chaperonin Cpn60/GroEL, and Endopeptidase Clp complex
LONP1, CLPP, CLPB, LOC720015, ENSMMUP00000051358, CLPX, GRPEL2 -> Mixed, incl. Clp ATPase, C-terminal, and ATP-dependent peptidase activity
PHB, LOC715685, PHB2, AFG3L2, SPG7 -> m-AAA complex, and Prohibitin
C1QBP, LETM1, F6RYF4_MACMU, LOC702125, STOML2 -> Regulation of cardiolipin metabolic process, and Calcium export from the mitochondrion
TSPO, PPID, C9, C5, C6, C8A, C8G, C7, VDAC3, PLEKHA7, ENSMMUP00000052599, C8B, SLC25A3, PPIF, SLC25A6, TSPO2, SLC25A31, SLC25A4, ENSMMUP00000073035, VDAC2, VDAC1 -> Pore complex, and TspO/MBR-related protein
TSPO, PPID, VDAC3, ENSMMUP00000052599, SLC25A3, PPIF, SLC25A6, TSPO2, SLC25A31, SLC25A4, ENSMMUP00000073035, VDAC2, VDAC1 -> Mixed, incl. Mitochondrial permeability transition pore complex, and TspO/MBR-related protein
TSPO, VDAC3, SLC25A6, TSPO2, VDAC2, VDAC1 -> Porin, eukaryotic type, and TspO/MBR-related protein
C9, C5, C6, C8A, C8G, C8B -> Terminal pathway of complement
RFWD3, PRIMPOL, SMARCAL1, F7DM39_MACMU, ZRANB3 -> ATP-dependent DNA/DNA annealing activity, and DNA primase activity
MCUB, TTC19, SMDT1, MICU1, MCU, SLC25A25, ENSMMUP00000047502, SLC25A13, SLC25A23, MCUR1, MICU2, MICU3 -> Calcium import into the mitochondrion, and Aspartate:glutamate, proton antiporter activity
SMDT1, MICU1, MCU, MICU2, MICU3 -> Uniplex complex
COA4, COMTD1, SLC25A20, PITRM1, TOMM34, ATPAF2, SLC25A29, LYRM7, PTRH2, EFHD1, TMEM11, COQ10B -> Mixed, incl. Acyl carnitine transport, and Peptidyl-tRNA hydrolase, PTH2
COA4, COMTD1, PITRM1, LYRM7, TMEM11 -> Mixed, incl. Complex 1 protein (LYR family), and Enzymatic degradation of dopamine by COMT
TMEM184A, WDR93, ND2, KCTD14, DMAC1 -> Mixed, incl. NADH dehydrogenase ubiquinone Fe-S protein 4 mitochondrial-like, and Germ-line sex determination
F7BNB2_MACMU, FAT2, ZC3HAV1, FLAD1, RTBDN, SLC52A2, SLC9C2, PANK1, PANK3, PPCS, PANK4, ACP2, N4BP1, ARFGEF2, PANK2, SCAMP5, SLC35B2, RFK, C19H19orf12, VNN2, TPST2, ACP5, COASY, VNN1, DCAKD, ARMT1 -> Mixed, incl. Coenzyme A biosynthesis, and Riboflavin metabolism
F7BNB2_MACMU, PANK1, PANK3, PPCS, PANK4, PANK2, SCAMP5, C19H19orf12, VNN2, COASY, VNN1, ARMT1 -> Coenzyme A biosynthesis, and fructose-1-phosphatase activity
PANK3, PPCS, PANK2, SCAMP5, COASY -> Coenzyme A biosynthesis
FLAD1, RTBDN, SLC52A2, ACP2, RFK, ACP5 -> Riboflavin metabolism, and Riboflavin transport
PNLIP, MOGAT2, PTDSS1, PNLIPRP1, GMIP, LPIN3, LPL, PLD3, PEMT, LPCAT3, PLD4, LOC114669774, MOGAT3, CDS2, GPAT4, AGPAT3, MOGAT1, PNPLA3, MBOAT1, LIPG, PLPP5, LPGAT1, LPCAT4, AGPAT2, DGKH, LIPF, PLD1, AGPAT4, PNLIPRP2, GPAT2, DGAT2, CDS1, GPD1L, DGKI, MGLL, LIPC, DGKE, GPAT3, CLPS, PLD2, PLPP4, AGPAT1, LCLAT1, LPIN2, GPAM, LOC698582, CEL, PGS1, AGPAT5, DGAT1, LPCAT1, PLPP3, PLPP1, LPIN1, MBOAT2, PNLIPRP3 -> Glycerolipid metabolism, and Synthesis of PG
PTDSS1, PLD3, PEMT, LPCAT3, PLD4, LOC114669774, CDS2, GPAT4, AGPAT3, MBOAT1, LPGAT1, LPCAT4, AGPAT2, PLD1, AGPAT4, GPAT2, CDS1, GPD1L, DGKE, GPAT3, PLD2, AGPAT1, LCLAT1, GPAM, LOC698582, PGS1, AGPAT5, LPCAT1, MBOAT2 -> Lysophospholipid acyltransferase activity, and Synthesis of PG
CDS2, GPAT4, AGPAT3, MBOAT1, LPGAT1, LPCAT4, AGPAT2, AGPAT4, GPAT2, CDS1, GPD1L, DGKE, GPAT3, AGPAT1, LCLAT1, GPAM, PGS1, AGPAT5, MBOAT2 -> CDP-diacylglycerol biosynthetic process, and Phosphatidylethanolamine acyl-chain remodeling
GPAT4, AGPAT3, AGPAT2, AGPAT4, GPAT2, GPD1L, GPAT3, AGPAT1, GPAM, AGPAT5, MBOAT2 -> CDP-diacylglycerol biosynthetic process, and glycerol-3-phosphate catabolic process
AGPAT3, AGPAT2, AGPAT4, AGPAT1, AGPAT5, MBOAT2 -> Acyltransferase, C-terminal domain, and 1-acyl-sn-glycerol-3-phosphate acyltransferase
F6YRS3_MACMU, XRCC5, PRKDC, PAXX, SLC23A3, NHEJ1, DCLRE1C, XRCC4, LIG4, XRCC6 -> Nonhomologous end joining complex
GPAT4, GPAT2, GPD1L, GPAT3, GPAM -> glycerol-3-phosphate O-acyltransferase activity
PTDSS1, PLD3, PEMT, PLD4, LOC114669774, PLD1, PLD2, LOC698582 -> Phospholipase D. Active site motifs., and Synthesis of PS
PNLIP, MOGAT2, PNLIPRP1, LPIN3, LPL, MOGAT3, MOGAT1, PNPLA3, LIPG, PLPP5, LIPF, PNLIPRP2, DGAT2, DGKI, MGLL, LIPC, CLPS, PLPP4, LPIN2, CEL, DGAT1, PLPP3, PLPP1, LPIN1, PNLIPRP3 -> Glycerolipid metabolism
PNLIP, PNLIPRP1, LPL, PNPLA3, LIPG, LIPF, DGKI, MGLL, LIPC, CEL, PNLIPRP3 -> Lipase, LIPH-type, and Digestion of dietary lipid
PNLIP, LIPG, LIPF, MGLL, LIPC -> Lipase, and Regulation of endocannabinoid signaling pathway
XRCC5, PRKDC, DCLRE1C, LIG4, XRCC6 -> Nonhomologous end joining complex
MOGAT2, LPIN3, MOGAT3, MOGAT1, PLPP5, DGAT2, PLPP4, LPIN2, DGAT1, PLPP3, PLPP1, LPIN1 -> Phosphatidate phosphatase activity, and 2-acylglycerol O-acyltransferase activity
